FMN biosynthesis in Tripterygium wilfordii

Class: Cofactor biosynthesis. Proteins placed by automatic annotation (unreviewed entries).

Other members. Genes: HS088_TW21G00791 (A0A7J7C3D8), HS088_TW18G00073 (A0A7J7CCD4)
